Galactose metabolism - Caldanaerobacter subterraneus subsp. tengcongensis
KEGG pathway tte00052
Organism: Caldanaerobacter subterraneus subsp. tengcongensis (Prokaryotes > Bacteria > Clostridia > Caldanaerobacter)
Projected from a reference pathway through KEGG orthologs, so not all of it need apply to this organism.
Class: Metabolism > Carbohydrate metabolism

[UDP-Gal biosynthesis, Gal => UDP-Gal (module M00554, complete in this genome)]
(1) alpha-D-Galactose => alpha-D-Galactose 1-phosphate. ATP + alpha-D-Galactose <=> ADP + alpha-D-Galactose 1-phosphate (R01092, EC 2.7.1.6). Catalysed by galactokinase: GalK (TTE1928).
(2) alpha-D-Galactose 1-phosphate <=> UDP-alpha-D-galactose. UDP-glucose + alpha-D-Galactose 1-phosphate <=> D-Glucose 1-phosphate + UDP-alpha-D-galactose (R00955, EC 2.7.7.12). Catalysed by UDPglucose--hexose-1-phosphate uridylyltransferase: GalT (TTE0273), TTE1929.

[Further reactions]
* UDP-alpha-D-galactose <=> UDP-glucose. UDP-glucose <=> UDP-alpha-D-galactose (R00291, EC 5.1.3.2). Catalysed by UDP-glucose 4-epimerase: GalE (TTE1927).
* D-Tagatose 6-phosphate <=> D-Tagatose 1,6-bisphosphate. D-Tagatose 6-phosphate + ATP <=> D-Tagatose 1,6-bisphosphate + ADP (R03236, EC 2.7.1.11). Catalysed by 6-phosphofructokinase 1: PfkA (TTE1816).
* D-Tagatose 6-phosphate <=> D-Tagatose 1,6-bisphosphate. CTP + D-Tagatose 6-phosphate <=> CDP + D-Tagatose 1,6-bisphosphate (R03237, EC 2.7.1.11). Catalysed by 6-phosphofructokinase 1: PfkA.
* D-Tagatose 6-phosphate <=> D-Tagatose 1,6-bisphosphate. UTP + D-Tagatose 6-phosphate <=> UDP + D-Tagatose 1,6-bisphosphate (R03238, EC 2.7.1.11). Catalysed by 6-phosphofructokinase 1: PfkA.
* D-Tagatose 6-phosphate <=> D-Tagatose 1,6-bisphosphate. ITP + D-Tagatose 6-phosphate <=> IDP + D-Tagatose 1,6-bisphosphate (R03239, EC 2.7.1.11). Catalysed by 6-phosphofructokinase 1: PfkA.
* Galactitol => Galactitol 1-phosphate. Galactitol + Protein N(pi)-phospho-L-histidine <=> Galactitol 1-phosphate + Protein histidine (R05570, EC 2.7.1.200). Catalysed by galactitol PTS system EIIA component: PtsN (TTE0181); galactitol PTS system EIIB component: TTE0182; galactitol PTS system EIIC component: TTE0183.
* Lactose => alpha-D-Glucose + D-Galactose. Lactose + H2O <=> alpha-D-Glucose + D-Galactose (R01678, EC 3.2.1.23). Catalysed by beta-galactosidase: TTE0061.
* alpha-D-Glucose <=> alpha-D-Glucose 6-phosphate. ATP + alpha-D-Glucose <=> ADP + alpha-D-Glucose 6-phosphate (R01786, EC 2.7.1.2). Catalysed by glucokinase: NagC2 (TTE0761), NagC5 (TTE2418), NagC4 (TTE1961), NagC (TTE0090).
* Galactan => D-Galactose. Galactan + H2O <=> D-Galactose + Galactan (R01105, EC 3.2.1.23). Catalysed by beta-galactosidase: TTE0061.
* Sucrose => D-Glucose + D-Fructose. Sucrose + H2O <=> D-Fructose + D-Glucose (R00801, EC 3.2.1.20). Catalysed by alpha-glucosidase: TTE0006, TTE1934.
* D-Glucose 1-phosphate <=> UDP-glucose. UTP + D-Glucose 1-phosphate <=> Diphosphate + UDP-glucose (R00289, EC 2.7.7.9). Catalysed by UTP--glucose-1-phosphate uridylyltransferase: GalU (TTE0732).
* D-Glucose 1-phosphate <=> alpha-D-Glucose 6-phosphate (R00959, EC 5.4.2.2). Catalysed by phosphomannomutase / phosphoglucomutase: CpsG (TTE0731).

[Modules complete in this genome]
* UDP-Gal biosynthesis, Gal => UDP-Gal (M00554)
